Steroid biosynthesis - Bufo bufo (common toad)
KEGG pathway bbuf00100
Organism: Bufo bufo (common toad) (Eukaryotes > Animals > Amphibians > Anura)
Derived from the reference map by orthology, which does not show that the pathway is active here.
Class: Metabolism > Lipid metabolism

[Cholesterol biosynthesis, FPP => cholesterol (module M00101, complete in this genome)]
(1) trans,trans-Farnesyl diphosphate => Presqualene diphosphate. 2 trans,trans-Farnesyl diphosphate <=> Diphosphate + Presqualene diphosphate (R00702, EC 2.5.1.21). Catalysed by farnesyl-diphosphate farnesyltransferase: 120997198, 120997199, 120997200, 120998952.
(2) Presqualene diphosphate => Squalene. Presqualene diphosphate + NADPH + H+ <=> Diphosphate + Squalene + NADP+ (R02872, EC 2.5.1.21). Catalysed by farnesyl-diphosphate farnesyltransferase: 120997198, 120997199, 120997200, 120998952.
(3) Squalene => (S)-2,3-Epoxysqualene. Squalene + Oxygen + [Reduced NADPH---hemoprotein reductase] <=> (S)-2,3-Epoxysqualene + [Oxidized NADPH---hemoprotein reductase] + H2O (R02874, EC 1.14.14.17). Catalysed by squalene monooxygenase: SQLE (121000908).
(4) (S)-2,3-Epoxysqualene <=> Lanosterol (R03199, EC 5.4.99.7). Catalysed by lanosterol synthase: 121008548, 121008549.
(5) Lanosterol => 4,4-Dimethyl-5alpha-cholesta-8,14,24-trien-3beta-ol. Lanosterol + 3 [Reduced NADPH---hemoprotein reductase] + 3 Oxygen <=> 4,4-Dimethyl-5alpha-cholesta-8,14,24-trien-3beta-ol + Formate + 3 [Oxidized NADPH---hemoprotein reductase] + 4 H2O (R05640, EC 1.14.14.154). Catalysed by sterol 14alpha-demethylase: 121000609.
(6) 4,4-Dimethyl-5alpha-cholesta-8,14,24-trien-3beta-ol => 14-Demethyllanosterol. 14-Demethyllanosterol + NADP+ <=> 4,4-Dimethyl-5alpha-cholesta-8,14,24-trien-3beta-ol + NADPH + H+ (R05639, EC 1.3.1.70). Catalysed by Delta14-sterol reductase: TM7SF2 (120980529); Delta14-sterol reductase (lamin-B receptor): LBR (120999603).
(7) 14-Demethyllanosterol => 4alpha-Methylzymosterol-4-carboxylate. 14-Demethyllanosterol + 6 Ferrocytochrome b5 + 3 Oxygen + 6 H+ <=> 4alpha-Methylzymosterol-4-carboxylate + 6 Ferricytochrome b5 + 4 H2O (R07509, EC 1.14.18.9). Catalysed by methylsterol monooxygenase: MSMO1 (120990091).
(8) 4alpha-Methylzymosterol-4-carboxylate => 3-Keto-4-methylzymosterol. 4alpha-Methylzymosterol-4-carboxylate + NADP+ <=> 3-Keto-4-methylzymosterol + NADPH + H+ + CO2 (R07494, EC 1.1.1.170). Catalysed by sterol-4alpha-carboxylate 3-dehydrogenase (decarboxylating): NSDHL (120977570).
(9) 3-Keto-4-methylzymosterol => 4alpha-Methylzymosterol. 3-Keto-4-methylzymosterol + NADPH + H+ <=> 4alpha-Methylzymosterol + NADP+ (R07495, EC 1.1.1.270). Catalysed by 17beta-estradiol 17-dehydrogenase / 3beta-hydroxysteroid 3-dehydrogenase: HSD17B7 (120979196).
(10) 4alpha-Methylzymosterol => 4alpha-Carboxy-5alpha-cholesta-8,24-dien-3beta-ol. 4alpha-Methylzymosterol + 6 Ferrocytochrome b5 + 3 Oxygen + 6 H+ <=> 4alpha-Carboxy-5alpha-cholesta-8,24-dien-3beta-ol + 6 Ferricytochrome b5 + 4 H2O (R12403, EC 1.14.18.9). Catalysed by methylsterol monooxygenase: MSMO1.
(11) 4alpha-Carboxy-5alpha-cholesta-8,24-dien-3beta-ol => Zymosterone. 4alpha-Carboxy-5alpha-cholesta-8,24-dien-3beta-ol + NADP+ <=> Zymosterone + NADPH + H+ + CO2 (R12404, EC 1.1.1.170). Catalysed by sterol-4alpha-carboxylate 3-dehydrogenase (decarboxylating): NSDHL.
(12) Zymosterone => Zymosterol. Zymosterone + NADPH + H+ <=> Zymosterol + NADP+ (R12405, EC 1.1.1.270). Catalysed by 17beta-estradiol 17-dehydrogenase / 3beta-hydroxysteroid 3-dehydrogenase: HSD17B7.
(13) Zymosterol <=> 5alpha-Cholest-8-en-3beta-ol. Zymosterol + NADPH + H+ <=> 5alpha-Cholest-8-en-3beta-ol + NADP+ (R07498, EC 1.3.1.72). Catalysed by Delta24-sterol reductase: DHCR24 (120978944).
(14) 5alpha-Cholest-8-en-3beta-ol => Lathosterol. Lathosterol <=> 5alpha-Cholest-8-en-3beta-ol (R03353, EC 5.3.3.5). Catalysed by cholestenol Delta-isomerase: EBP (121009445).
(15) Lathosterol => 7-Dehydrocholesterol. Lathosterol + 2 Ferrocytochrome b5 + Oxygen + 2 H+ <=> 7-Dehydrocholesterol + 2 Ferricytochrome b5 + 2 H2O (R07215, EC 1.14.19.20). Catalysed by Delta7-sterol 5-desaturase: SC5D (121000786).
(16) 7-Dehydrocholesterol => Cholesterol. Cholesterol + NAD+ <=> 7-Dehydrocholesterol + NADH + H+ (R01451, EC 1.3.1.21). Catalysed by 7-dehydrocholesterol reductase: DHCR7 (120980536). Alternatively: Cholesterol + NADP+ <=> 7-Dehydrocholesterol + NADPH + H+ (R01456, EC 1.3.1.21). Catalysed by 7-dehydrocholesterol reductase: DHCR7.

[Cholecalciferol biosynthesis (module M00103, complete in this genome)]
(1) 7-Dehydrocholesterol => Vitamin D3. 7-Dehydrocholesterol + hn <=> Vitamin D3 (R03311). Non-enzymatic.
(2) Vitamin D3 => Calcidiol. Calcidiol + [Oxidized NADPH---hemoprotein reductase] + H2O <=> Vitamin D3 + [Reduced NADPH---hemoprotein reductase] + Oxygen (R03611, EC 1.14.14.24). Catalysed by vitamin D 25-hydroxylase: 120980988.
(3) Calcidiol => Calcitriol. Calcidiol + 2 Reduced adrenal ferredoxin + 2 H+ + Oxygen <=> Calcitriol + Oxidized adrenal ferredoxin + H2O (R03610, EC 1.14.15.18). Catalysed by calcidiol 1-monooxygenase (25-hydroxyvitamin D3 1alpha-hydroxylase): 120996179.

[Further reactions]
Obtusifoliol => 4alpha-Methyl-5alpha-ergosta-8,14,24(28)-trien-3beta-ol. Obtusifoliol + 3 [Reduced NADPH---hemoprotein reductase] + 3 Oxygen <=> 4alpha-Methyl-5alpha-ergosta-8,14,24(28)-trien-3beta-ol + Formate + 3 [Oxidized NADPH---hemoprotein reductase] + 4 H2O (R05731, EC 1.14.14.154). Catalysed by sterol 14alpha-demethylase: 121000609.
4alpha-Methyl-5alpha-ergosta-8,14,24(28)-trien-3beta-ol => 4alpha-Methylfecosterol. 4alpha-Methyl-5alpha-ergosta-8,14,24(28)-trien-3beta-ol + NADPH + H+ <=> 4alpha-Methylfecosterol + NADP+ (R07483, EC 1.3.1.70). Catalysed by Delta14-sterol reductase: TM7SF2.
4alpha-Methylfecosterol <=> 24-Methylenelophenol (R07484, EC 5.3.3.5). Catalysed by cholestenol Delta-isomerase: EBP.
Delta7-Avenasterol => 5-Dehydroavenasterol. Delta7-Avenasterol + 2 Ferrocytochrome b5 + Oxygen + 2 H+ <=> 5-Dehydroavenasterol + 2 Ferricytochrome b5 + 2 H2O (R07486, EC 1.14.19.20). Catalysed by Delta7-sterol 5-desaturase: SC5D.
5-Dehydroavenasterol <=> Isofucosterol (R07487, EC 1.3.1.21). Catalysed by 7-dehydrocholesterol reductase: DHCR7.
Isofucosterol => beta-Sitosterol. Isofucosterol + NADPH + H+ <=> beta-Sitosterol + NADP+ (R07488, EC 1.3.1.-). Catalysed by Delta24-sterol reductase: DHCR24.
Episterol => 5-Dehydroepisterol. Episterol + 2 Ferrocytochrome b5 + Oxygen + 2 H+ <=> 5-Dehydroepisterol + 2 Ferricytochrome b5 + 2 H2O (R07491, EC 1.14.19.20). Catalysed by Delta7-sterol 5-desaturase: SC5D.
5-Dehydroepisterol <=> 24-Methylenecholesterol (R07492, EC 1.3.1.21). Catalysed by 7-dehydrocholesterol reductase: DHCR7.
24-Methylenecholesterol => Campesterol. 24-Methylenecholesterol + NADPH + H+ <=> Campesterol + NADP+ (R07493, EC 1.3.1.-). Catalysed by Delta24-sterol reductase: DHCR24.
Episterol => 5,7,24(28)-Ergostatrienol. Episterol + 2 Ferrocytochrome b5 + Oxygen + 2 H+ <=> 5,7,24(28)-Ergostatrienol + 2 Ferricytochrome b5 + 2 H2O (R07505). Catalysed by Delta7-sterol 5-desaturase: SC5D.
24-Methylenecholesterol => 24-epi-Campesterol. 24-Methylenecholesterol + NADPH + H+ <=> 24-epi-Campesterol + NADP+ (R11096, EC 1.3.1.-). Catalysed by Delta24-sterol reductase: DHCR24.
Lanosterol <=> 24,25-Dihydrolanosterol. Lanosterol + NADPH + H+ <=> 24,25-Dihydrolanosterol + NADP+ (R03689, EC 1.3.1.72). Catalysed by Delta24-sterol reductase: DHCR24.
Lanosterol => 4,4-Dimethyl-5alpha-cholesta-8,14,24-trien-3beta-ol. Lanosterol + 6 Reduced ferredoxin + 6 H+ + 3 Oxygen <=> 4,4-Dimethyl-5alpha-cholesta-8,14,24-trien-3beta-ol + Formate + 6 Oxidized ferredoxin + 4 H2O (R12323, EC 1.14.15.36). Catalysed by sterol 14alpha-demethylase: 121000609.
14-Demethyllanosterol <=> 4,4-Dimethyl-5alpha-cholesta-8-en-3beta-ol. 14-Demethyllanosterol + NADPH + H+ <=> 4,4-Dimethyl-5alpha-cholesta-8-en-3beta-ol + NADP+ (R07499, EC 1.3.1.72). Catalysed by Delta24-sterol reductase: DHCR24.
Zymosterol <=> 5alpha-Cholesta-7,24-dien-3beta-ol (R04804, EC 5.3.3.5). Catalysed by cholestenol Delta-isomerase: EBP.
7-Dehydrodesmosterol <=> 7-Dehydrocholesterol. 7-Dehydrodesmosterol + NADPH + H+ <=> 7-Dehydrocholesterol + NADP+ (R07507, EC 1.3.1.72). Catalysed by Delta24-sterol reductase: DHCR24.
Lathosterol <=> 5alpha-Cholesta-7,24-dien-3beta-ol. Lathosterol + NADP+ <=> 5alpha-Cholesta-7,24-dien-3beta-ol + NADPH + H+ (R05703, EC 1.3.1.72). Catalysed by Delta24-sterol reductase: DHCR24.
Cholesterol <=> Desmosterol. Cholesterol + NADP+ <=> Desmosterol + H+ + NADPH (R01457, EC 1.3.1.72). Catalysed by Delta24-sterol reductase: DHCR24.
Cholesterol <=> Cholesterol ester. Acyl-CoA + Cholesterol <=> CoA + Cholesterol ester (R01461, EC 2.3.1.26). Catalysed by sterol O-acyltransferase: SOAT1 (120978476), 120993919, 120993920, SOAT2 (120996087).
Cholesterol ester => Cholesterol. Cholesterol ester + H2O <=> Cholesterol + Fatty acid (R01462, EC 3.1.1.13). Catalysed by lysosomal acid lipase/cholesteryl ester hydrolase: 121005183, 121005371, 121005372, 121005537; bile salt-stimulated lipase: 120977522, 121009290.
Calcidiol => Secalciferol. Calcidiol + 2 Reduced adrenal ferredoxin + 2 H+ + Oxygen <=> Secalciferol + 2 Oxidized adrenal ferredoxin + H2O (R09516, EC 1.14.15.16). Catalysed by vitamin D3 24-hydroxylase: 121001334.
Calcitriol => Calcitetrol. Calcitriol + 2 Reduced adrenal ferredoxin + 2 H+ + Oxygen <=> Calcitetrol + 2 Oxidized adrenal ferredoxin + H2O (R09515, EC 1.14.15.16). Catalysed by vitamin D3 24-hydroxylase: 121001334.

[Modules complete in this genome]
Cholecalciferol biosynthesis (M00103)
Cholesterol biosynthesis, FPP => cholesterol (M00101)
